# RNA processing > organelle machinery > pre-mRNA splicing > plastidial RNA splicing > group-II intron splicing > cPTH splicing factor

Organism: Elaeis guineensis
Source: MapMan bin assignment (PLAZA 5.0)

Genes assigned to this bin (1):
- p5.00_sc00008_p0137

Identifier: 16.11.4.1.1.10
Parent bin: RNA processing > organelle machinery > pre-mRNA splicing > plastidial RNA splicing > group-II intron splicing
